RNA processing > pre-mRNA splicing > U2-type-intron-specific major spliceosome > U4/U6 small nuclear ribonucleoprotein particle (snRNP) > protein factor (PRPF31)
Oropetium thomaeum, MapMan bin assignment (PLAZA 5.0)

Identifier: 16.2.1.3.3
Parent bin: RNA processing > pre-mRNA splicing > U2-type-intron-specific major spliceosome > U4/U6 small nuclear ribonucleoprotein particle (snRNP)

Genes assigned to this bin (1):
- Ot_Chr6_g12323
